Purine nucleoside salvage in Acanthochromis polyacanthus

Class: Purine metabolism. Proteins placed by automatic annotation (unreviewed entries).

Member: purine-nucleoside phosphorylase (EC 2.4.2.1). Genes: ENSAPOG00000021851.1 (A0A3Q1GSC3)
  guanosine + phosphate = alpha-D-ribose 1-phosphate + guanine [RHEA:13233]
  inosine + phosphate = alpha-D-ribose 1-phosphate + hypoxanthine [RHEA:27646]
  2'-deoxyguanosine + phosphate = 2-deoxy-alpha-D-ribose 1-phosphate + guanine [RHEA:27738]
  2'-deoxyinosine + phosphate = 2-deoxy-alpha-D-ribose 1-phosphate + hypoxanthine [RHEA:27750]
Member: purine-nucleoside phosphorylase (EC 2.4.2.1). Genes: ENSAPOG00000001892.1 (A0A3Q1E9X1), ENSAPOG00000014919.1 (A0A3Q1F7I6), ENSAPOG00000017812.1 (A0A3Q1G9S4), ENSAPOG00000010443.1 (A0A3Q1GGB4), ENSAPOG00000023380.1 (A0A3Q1GWQ6)
  guanosine + phosphate = alpha-D-ribose 1-phosphate + guanine [RHEA:13233]
  inosine + phosphate = alpha-D-ribose 1-phosphate + hypoxanthine [RHEA:27646]
  2'-deoxyinosine + phosphate = 2-deoxy-alpha-D-ribose 1-phosphate + hypoxanthine [RHEA:27750]
  2'-deoxyguanosine + phosphate = 2-deoxy-alpha-D-ribose 1-phosphate + guanine [RHEA:27738]
Member: purine-nucleoside phosphorylase (EC 2.4.2.1). Genes: ENSAPOG00000005204.1 (A0A3Q1EK64), ENSAPOG00000017812.1 (A0A3Q1GN13)
  inosine + phosphate = alpha-D-ribose 1-phosphate + hypoxanthine [RHEA:27646]
  guanosine + phosphate = alpha-D-ribose 1-phosphate + guanine [RHEA:13233]
  2'-deoxyguanosine + phosphate = 2-deoxy-alpha-D-ribose 1-phosphate + guanine [RHEA:27738]
  2'-deoxyinosine + phosphate = 2-deoxy-alpha-D-ribose 1-phosphate + hypoxanthine [RHEA:27750]
